Bacteriochlorophyll biosynthesis (light-independent) in Sphingomonas glacialis

Class: Porphyrin-containing compound metabolism. Proteins placed by automatic annotation (unreviewed entries).

Member: ferredoxin:protochlorophyllide reductase (ATP-dependent) (EC 1.3.7.7). Genes: bchN (EAH76_13645, A0A502FTX0), bchL (EAH76_13630, A0A502FTZ2), bchB (EAH76_13640, A0A502FV78)
  chlorophyllide a + oxidized 2[4Fe-4S]-[ferredoxin] + 2 ADP + 2 phosphate = protochlorophyllide a + reduced 2[4Fe-4S]-[ferredoxin] + 2 ATP + 2 H2O [RHEA:28202]
Member: magnesium-protoporphyrin IX monomethyl ester (oxidative) cyclase (EC 1.14.13.81). Genes: acsF (EAH76_13595, A0A502FTV8)
  Mg-protoporphyrin IX 13-monomethyl ester + 3 NADPH + 3 O2 + 2 H(+) = 3,8-divinyl protochlorophyllide a + 3 NADP(+) + 5 H2O [RHEA:33235]
